# Glycosaminoglycan degradation - Fragilariopsis cylindrus
KEGG pathway fcy00531
Organism: Fragilariopsis cylindrus (Eukaryotes > Protists > Stramenopiles > Diatoms)
Genes are placed on KEGG's reference pathway by orthology. The organism may not use every step.
Only part of this genome's gene assignments is listed here.
Class: Metabolism > Glycan biosynthesis and metabolism

## Keratan sulfate degradation (module M00079, partly present)
Step 1: Keratan sulfate => (Gal)2 (GlcNAc)2 (S)3. Reaction R07805.
Step 2: (Gal)2 (GlcNAc)2 (S)3 => (Gal)2 (GlcNAc)2 (S)2. Reaction R07806.
Step 3: (Gal)2 (GlcNAc)2 (S)2 => (Gal)1 (GlcNAc)2 (S)2. Reaction R07807.
Step 4: (Gal)1 (GlcNAc)2 (S)2 => (Gal)1 (GlcNAc)2 (S)1. G13073 + H2O <=> G13074 + Sulfate (R07808, EC 3.1.6.14). Catalysed by N-acetylglucosamine-6-sulfatase: GNS1_1 (FRACYDRAFT_157083), GNS2_1 (FRACYDRAFT_247897).
Step 5: (Gal)1 (GlcNAc)2 (S)1 => (Gal)1 (GlcNAc)1 (S)1. G13074 + H2O <=> G01391 + N-Acetyl-D-glucosamine (R07809, EC 3.2.1.52). Catalysed by hexosaminidase: HEXB1_1 (FRACYDRAFT_138760).
- Alternative to steps 4-5: (Gal)1 (GlcNAc)2 (S)2 => (Gal)1 (GlcNAc)1 (S)1. G13073 + H2O <=> G01391 + N-Acetyl-D-glucosamine 6-sulfate (R07810, EC 3.2.1.52). Catalysed by hexosaminidase: HEXB1_1.

## Further reactions
- (GlcA)2 (GlcNAc)2 (S)2 => (GlcA)2 (GlcNAc)1 (S)2. G13038 + H2O <=> G13039 + N-Acetyl-D-glucosamine (R07816, EC 3.2.1.50). Catalysed by alpha-N-acetylglucosaminidase: ANAG1 (FRACYDRAFT_234336).
- (GlcA)1 (GlcNAc)1 (S)1 => (GlcA)1 (GlcNAc)1. G09660 + H2O <=> G02632 + Sulfate (R07819, EC 3.1.6.14). Catalysed by N-acetylglucosamine-6-sulfatase: GNS1_1, GNS2_1.
- (GalNAc)2 (GlcA)1 (S)2 => (GalNAc)2 (GlcA)1 (S)1. G12336 + H2O <=> G13043 + Sulfate (R07823, EC 3.1.6.12). Catalysed by arylsulfatase B: ARSB1 (FRACYDRAFT_182357).
